Organism: Zymoseptoria tritici IPO323. Proteins placed by automatic annotation (unreviewed entries).

Member: purine-nucleoside phosphorylase (EC 2.4.2.1). Genes: MYCGRDRAFT_61450 (F9XH75)
  a purine D-ribonucleoside + phosphate = a purine nucleobase + alpha-D-ribose 1-phosphate [RHEA:19805]

Pathway: purine nucleoside salvage (purine metabolism) in Zymoseptoria tritici IPO323.
